Pathway: Xylene degradation - Malaciobacter marinus
KEGG pathway amar00622
Organism: Malaciobacter marinus (Prokaryotes > Bacteria > Campylobacterota > Malaciobacter)
Projected from a reference pathway through KEGG orthologs, so not all of it need apply to this organism.
Class: Metabolism > Xenobiotics biodegradation and metabolism

[Reactions]
* 4-Hydroxy-2-oxopentanoate => Pyruvate + Acetaldehyde. Acetaldehyde + Pyruvate <=> 4-Hydroxy-2-oxopentanoate (R00750, EC 4.1.3.39). Catalysed by 4-hydroxy 2-oxovalerate aldolase: AMRN_1917.
* 2-Hydroxy-5-methyl-cis,cis-muconate <=> 2-Oxo-5-methyl-cis-muconate (R05389, EC 5.3.2.6). Catalysed by 4-oxalocrotonate tautomerase: AMRN_1941.
